One subsystem of EMBL GEMs Aquimarina agarilytica ZC1, a genome-scale metabolic model of Aquimarina agarilytica ZC1: 32 reactions and 11 genes.
The model file names no subsystems; reactions are grouped by the subsystem or pathway that their identifiers have in BiGG, VMH, KEGG or MetaCyc, so a group may be only a fragment of its pathway.

reaction | equation | compartment | EC | gene rule | PMID
4 aminobutyrate reversible transport in via proton symport | 4-Aminobutanoate [extracellular space] + H+ [extracellular space] <=> 4-Aminobutanoate [cytosol] + H+ [cytosol] | several | - | - | -
Acetaldehyde reversible transport | Acetaldehyde [extracellular space] <=> Acetaldehyde [cytosol] | several | - | none (spontaneous) | -
L alanine reversible transport via proton symport | L-Alanine [extracellular space] + H+ [extracellular space] <=> L-Alanine [cytosol] + H+ [cytosol] | several | - | WP_029209559.1 | -
Alanine-Sodium symporter | L-Alanine [extracellular space] + Sodium [extracellular space] => L-Alanine [cytosol] + Sodium [cytosol] | several | - | WP_029209559.1 | -
D arabinose reversible transport | D Arabinose [extracellular space] <=> D Arabinose [cytosol] | several | - | - | -
Butyrate transport via proton symport, reversible | Butyrate (n-C4:0) [extracellular space] + H+ [extracellular space] <=> Butyrate (n-C4:0) [cytosol] + H+ [cytosol] | several | - | - | -
Choline transport via proton symport | Choline [extracellular space] + H+ [extracellular space] <=> Choline [cytosol] + H+ [cytosol] | several | - | - | -
CO2 transporter via diffusion | CO2 [extracellular space] <=> CO2 [cytosol] | several | - | none (spontaneous) | -
Deoxyadenosine transport in via proton symport | Deoxyadenosine [extracellular space] + H+ [extracellular space] => Deoxyadenosine [cytosol] + H+ [cytosol] | several | - | WP_010178764.1 | -
Deoxycytidine transport in via proton symport | Deoxycytidine [extracellular space] + H+ [extracellular space] => Deoxycytidine [cytosol] + H+ [cytosol] | several | - | WP_010178764.1 | -
Deoxyuridine transport in via proton symport | Deoxyuridine [extracellular space] + H+ [extracellular space] => Deoxyuridine [cytosol] + H+ [cytosol] | several | - | WP_010178764.1 | -
Ethanolamine transport via diffusion  extracellular | Ethanolamine [extracellular space] <=> Ethanolamine [cytosol] | several | - | - | -
L-fucose transport via proton symport | L-Fucose [extracellular space] + H+ [extracellular space] <=> L-Fucose [cytosol] + H+ [cytosol] | several | - | WP_010179024.1 | -
D-glucose transport in via proton symport | D-Glucose [extracellular space] + H+ [extracellular space] => D-Glucose [cytosol] + H+ [cytosol] | several | - | WP_010178549.1 | -
Glyceraldehyde facilitated diffusion | D-Glyceraldehyde [extracellular space] <=> D-Glyceraldehyde [cytosol] | several | - | WP_010181658.1 | -
Glycolate transport via proton symport, reversible | Glycolate [extracellular space] + H+ [extracellular space] <=> Glycolate [cytosol] + H+ [cytosol] | several | - | - | -
Glycerol transport via channel | Glycerol [cytosol] <=> Glycerol [extracellular space] | several | - | WP_010181658.1 | -
Glycine reversible transport via proton symport | Glycine [extracellular space] + H+ [extracellular space] <=> Glycine [cytosol] + H+ [cytosol] | several | - | WP_029209559.1 | -
H2O transport via diffusion | H2O [extracellular space] <=> H2O [cytosol] | several | - | WP_010181658.1 (can also be spontaneous) | -
H2St | Hydrogen sulfide [extracellular space] <=> Hydrogen sulfide [cytosol] | several | - | none (spontaneous) | -
Potassium reversible transport  via proton symport | H+ [extracellular space] + Potassium [extracellular space] => H+ [cytosol] + Potassium [cytosol] | several | - | WP_010179481.1 or WP_010181271.1 or WP_010182346.1 | -
Lactose transport via proton symport | H+ [extracellular space] + Lactose [extracellular space] <=> H+ [cytosol] + Lactose [cytosol] | several | - | - | -
Melibiose transport in via symport | H+ [extracellular space] + Melibiose [extracellular space] => H+ [cytosol] + Melibiose [cytosol] | several | - | - | -
Sodium proton antiporter  HNA is 11 | Sodium [cytosol] + H+ [extracellular space] => H+ [cytosol] + Sodium [extracellular space] | several | - | WP_010179367.1 | -
Sodium proton antiporter (H:NA is 1.5) | 2 Sodium [cytosol] + 3 H+ [extracellular space] => 3 H+ [cytosol] + 2 Sodium [extracellular space] | several | - | WP_010177266.1 | -
Ammonia reversible transport | Ammonium [extracellular space] <=> Ammonium [cytosol] | several | - | WP_010181706.1 (can also be spontaneous) | -
NO transport (diffusion) | Nitric oxide [extracellular space] <=> Nitric oxide [cytosol] | several | - | - | -
O2 transport  diffusion | O2 [extracellular space] <=> O2 [cytosol] | several | - | none (spontaneous) | -
Spermidine transport out via proton antiport | Spermidine [cytosol] + H+ [extracellular space] => H+ [cytosol] + Spermidine [extracellular space] | several | - | - | -
Urea transport via facilitate diffusion | Urea [extracellular space] <=> Urea [cytosol] | several | - | WP_010181658.1 | -
Uridine transport in via proton symport | H+ [extracellular space] + Uridine [extracellular space] => H+ [cytosol] + Uridine [cytosol] | several | - | WP_010178764.1 | -
Xanthine reversible transport | Xanthine [extracellular space] <=> Xanthine [cytosol] | several | - | - | -

Subsystem: Transport, extracellular